Pathway: Mismatch repair - Tolypothrix sp. PCC 7910
KEGG pathway toq03430
Organism: Tolypothrix sp. PCC 7910 (Prokaryotes > Bacteria > Cyanobacteriota > Tolypothrix)
Genes are placed on KEGG's reference pathway by orthology. The organism may not use every step.
Class: Genetic Information Processing > Replication and repair

[Genes]
- mutS (HCG51_28625): DNA mismatch repair protein MutS [K03555]
- HCG51_21510: endonuclease MutS2 [K07456]
- mutL (HCG51_26610): DNA mismatch repair endonuclease MutL [K03572]
- pcrA (HCG51_17890): DNA helicase PcrA [K03657; EC 5.6.2.4]
- HCG51_29730: ATP-dependent helicase [K03657; EC 5.6.2.4]
- HCG51_26140: exodeoxyribonuclease VII large subunit [K03601; EC 3.1.11.6]
- xseB (HCG51_26145): exodeoxyribonuclease VII small subunit [K03602; EC 3.1.11.6]
- HCG51_06815: single-stranded-DNA-specific exonuclease RecJ [K07462; EC 3.1.-.-]
- HCG51_20695: single-stranded-DNA-specific exonuclease RecJ [K07462; EC 3.1.-.-]
- HCG51_11915: single-stranded DNA-binding protein [K03111]
- HCG51_00090: trans-splicing intein-formed DNA polymerase III subunit alpha C-terminal partner DnaE-C [K02337; EC 2.7.7.7]
- HCG51_31070: DNA polymerase III subunit alpha [K02337; EC 2.7.7.7]
- HCG51_25590: DNA polymerase III subunit beta [K02338; EC 2.7.7.7]
- HCG51_19730: DNA polymerase III subunit gamma/tau [K02343; EC 2.7.7.7]
- holA (HCG51_04625): DNA polymerase III subunit delta [K02340; EC 2.7.7.7]
- holB (HCG51_28545): DNA polymerase III subunit delta' [K02341; EC 2.7.7.7]
- ligA (HCG51_20260): NAD-dependent DNA ligase LigA [K01972; EC 6.5.1.2]
- HCG51_24150: DNA adenine methylase [K06223; EC 2.1.1.72]
- HCG51_26465: DNA adenine methylase [K06223; EC 2.1.1.72]
